# Prupe.4G061400 targets

Organism: Prunus persica
Source: PlantRegMap
Method: promoter motif matches that lie in conserved elements or pass the FunTFBS conservation filter

Targets with a functional binding site (FunTFBS) (89):
Prupe.1G040500 Prupe.1G065700 Prupe.1G140700 Prupe.1G153200 Prupe.1G167400 Prupe.1G217600 Prupe.1G230600 Prupe.1G260800 Prupe.1G264200 Prupe.1G343600 Prupe.1G392200 Prupe.1G441200 Prupe.1G480200 Prupe.1G483100 Prupe.1G516200 Prupe.2G009500 Prupe.2G052900 Prupe.2G054100 Prupe.2G067200 Prupe.2G188100 Prupe.2G253500 Prupe.2G314100 Prupe.3G003300 Prupe.3G017400 Prupe.3G114900
Prupe.3G156800 Prupe.3G162800 Prupe.3G169800 Prupe.3G204300 Prupe.3G293300 Prupe.3G296600 Prupe.4G023400 Prupe.4G061400 Prupe.4G061500 Prupe.4G075500 Prupe.4G089600 Prupe.4G101100 Prupe.4G105000 Prupe.4G105100 Prupe.4G112300 Prupe.4G157100 Prupe.4G162300 Prupe.4G180600 Prupe.4G190000 Prupe.4G193300 Prupe.4G209300 Prupe.4G239800 Prupe.4G252100 Prupe.4G271600 Prupe.4G285900
Prupe.5G051200 Prupe.5G090900 Prupe.5G115200 Prupe.5G122400 Prupe.5G137500 Prupe.5G184900 Prupe.5G206400 Prupe.6G007000 Prupe.6G055400 Prupe.6G069400 Prupe.6G097000 Prupe.6G108500 Prupe.6G159600 Prupe.6G194900 Prupe.6G211200 Prupe.6G231700 Prupe.6G254400 Prupe.6G307100 Prupe.6G322700 Prupe.6G336100 Prupe.6G342900 Prupe.6G349300 Prupe.7G103900 Prupe.7G128000 Prupe.7G137900
Prupe.7G160700 Prupe.7G185600 Prupe.7G199800 Prupe.7G242400 Prupe.8G017200 Prupe.8G108700 Prupe.8G139700 Prupe.8G145300 Prupe.8G193000 Prupe.8G214800 Prupe.8G234800 Prupe.8G238800 Prupe.8G249800 Prupe.8G266600

Targets with a motif in a conserved element (254):
Prupe.2G290400, Prupe.1G378200, Prupe.7G270100, Prupe.3G202800, Prupe.2G280100, Prupe.7G051000, Prupe.3G136200, Prupe.6G197400, Prupe.1G089700, Prupe.5G130800, Prupe.1G424500, Prupe.5G087200, Prupe.4G247800, Prupe.6G225100, Prupe.5G195400, Prupe.6G305700, Prupe.6G315900, Prupe.3G014400, Prupe.1G325000, Prupe.6G182400, Prupe.1G117200, Prupe.4G129300, Prupe.4G068000, Prupe.6G360200, Prupe.7G201000,
Prupe.1G244300, Prupe.5G177400, Prupe.6G127700, Prupe.4G065100, Prupe.3G209900, Prupe.6G114500, Prupe.8G193900, Prupe.3G190000, Prupe.5G169800, Prupe.2G183300, Prupe.6G062600, Prupe.6G029000, Prupe.5G080400, Prupe.4G006800, Prupe.2G077200, Prupe.8G189200, Prupe.6G249700, Prupe.7G211900, Prupe.5G048500, Prupe.5G074000, Prupe.7G157600, Prupe.4G130000, Prupe.8G232600, Prupe.7G055900, Prupe.8G213400,
Prupe.6G090800, Prupe.5G034300, Prupe.4G112500, Prupe.3G143100, Prupe.8G069800, Prupe.5G123200, Prupe.7G082400, Prupe.4G175800, Prupe.6G291400, Prupe.4G124400, Prupe.6G154700, Prupe.1G018200, Prupe.1G187900, Prupe.4G030900, Prupe.4G061300, Prupe.3G266200, Prupe.6G001500, Prupe.2G317100, Prupe.6G263400, Prupe.5G214500, Prupe.6G118900, Prupe.2G251000, Prupe.5G093200, Prupe.3G205100, Prupe.1G007600,
Prupe.5G025000, Prupe.6G222600, Prupe.8G020500, Prupe.8G142500, Prupe.8G123500, Prupe.4G145200, Prupe.3G039900, Prupe.1G412300, Prupe.6G176300, Prupe.8G093200, Prupe.4G035100, Prupe.6G346700, Prupe.3G299400, Prupe.2G216000, Prupe.4G114900, Prupe.2G275500, Prupe.4G090100, Prupe.6G303700, Prupe.1G039700, Prupe.2G321200, Prupe.4G106900, Prupe.6G249600, Prupe.2G241900, Prupe.1G282500, Prupe.5G210600,
Prupe.7G194700, Prupe.7G136700, Prupe.4G108800, Prupe.3G243200, Prupe.1G233200, Prupe.3G202700, Prupe.5G064500, Prupe.5G101100, Prupe.1G250400, Prupe.3G307600, Prupe.6G002300, Prupe.7G218800, Prupe.6G145700, Prupe.3G074300, Prupe.3G077300, Prupe.3G143600, Prupe.6G083700, Prupe.6G330400, Prupe.5G087500, Prupe.8G191000, Prupe.6G270900, Prupe.5G081500, Prupe.5G180200, Prupe.4G124900, Prupe.1G320700,
Prupe.5G128700, Prupe.3G088900, Prupe.8G232000, Prupe.3G163000, Prupe.6G114100, Prupe.5G208800, Prupe.3G307700, Prupe.3G042800, Prupe.6G113900, Prupe.7G142300, Prupe.4G198000, Prupe.1G433500, Prupe.1G325100, Prupe.6G306400, Prupe.5G101500, Prupe.8G022600, Prupe.4G265800, Prupe.8G046600, Prupe.5G005600, Prupe.4G186800, Prupe.7G265600, Prupe.5G231600, Prupe.4G047000, Prupe.6G052200, Prupe.7G120500,
Prupe.6G347500, Prupe.6G179800, Prupe.6G102600, Prupe.4G052600, Prupe.3G248500, Prupe.6G337000, Prupe.3G257100, Prupe.5G201400, Prupe.6G265600, Prupe.3G011800, Prupe.2G071700, Prupe.3G261200, Prupe.1G240800, Prupe.6G001400, Prupe.6G190800, Prupe.2G076500, Prupe.5G187900, Prupe.1G567400, Prupe.4G250200, Prupe.6G025600, Prupe.7G117700, Prupe.5G239700, Prupe.2G216100, Prupe.4G043300, Prupe.1G040300,
Prupe.5G060300, Prupe.6G364700, Prupe.7G194600, Prupe.3G205200, Prupe.1G241600, Prupe.3G123200, Prupe.6G031700, Prupe.1G013700, Prupe.6G313300, Prupe.4G016500, Prupe.2G247500, Prupe.1G432100, Prupe.6G349800, Prupe.5G071000, Prupe.4G144200, Prupe.3G257500, Prupe.4G144000, Prupe.5G037800, Prupe.2G070100, Prupe.6G281600, Prupe.3G104200, Prupe.3G060100, Prupe.1G094200, Prupe.3G039300, Prupe.2G007600,
Prupe.4G155900, Prupe.5G142800, Prupe.6G002800, Prupe.4G112400, Prupe.1G408100, Prupe.1G494200, Prupe.2G232600, Prupe.3G223200, Prupe.8G240600, Prupe.5G233100, Prupe.1G451300, Prupe.7G027900, Prupe.3G272700, Prupe.1G442600, Prupe.3G173500, Prupe.1G510100, Prupe.3G093400, Prupe.4G096000, Prupe.7G265100, Prupe.1G046100, Prupe.3G307400, Prupe.6G097500, Prupe.2G317800, Prupe.6G340100, Prupe.3G191600,
Prupe.1G014900, Prupe.4G050200, Prupe.4G118400, Prupe.3G096100, Prupe.4G026200, Prupe.1G513200, Prupe.8G143400, Prupe.7G041600, Prupe.5G180100, Prupe.7G144400, Prupe.4G224700, Prupe.3G292600, Prupe.3G282100, Prupe.4G185200, Prupe.1G370600, Prupe.6G318500, Prupe.3G141700, Prupe.8G017000, Prupe.5G170700, Prupe.2G098800, Prupe.7G174300, Prupe.8G040000, Prupe.4G173700, Prupe.4G224600, Prupe.7G099400,
Prupe.5G045000, Prupe.3G200200, Prupe.6G350600, Prupe.3G173000
